Protein homeostasis > autophagy > nucleation complexes > regulatory component VPS30/ATG6
Chenopodium quinoa, MapMan bin assignment (MapMan store resource 546)

Identifier: 19.3.2.2
Parent bin: Protein homeostasis > autophagy > nucleation complexes

Genes assigned to this bin (2):
- aur62004484-ra
- aur62023469-ra
